# Type I diabetes mellitus - Budorcas taxicolor (takin)
KEGG pathway btax04940
Organism: Budorcas taxicolor (takin) (Eukaryotes > Animals > Mammals > Artiodactyla)
The steps and any description are KEGG's general ones. This genome's genes are matched to them by orthology.
Class: Human Diseases > Endocrine and metabolic disease

Type I diabetes mellitus is a disease that results from autoimmune destruction of the insulin-producing beta-cells. Certain beta-cell proteins act as autoantigens after being processed by antigen-presenting cell (APC), such as macrophages and dendritic cells, and presented in a complex with MHC-II molecules on the surface of the APC. Then immunogenic signals from APC activate CD4+ T cells, predominantly of the Th1 subset. Antigen-activated Th1 cells produce IL-2 and IFNgamma. They activate macrophages and cytotoxic CD8+ T cells, and these effector cells may kill islet beta-cells by one or both of two types of mechanisms: (1) direct interactions of antigen-specific cytotoxic T cells with a beta-cell autoantigen-MHC-I complex on the beta-cell, and (2) non-specific inflammatory mediators, such as free radicals/oxidants and cytokines (IL-1, TNFalpha, TNFbeta, IFNgamma). Type I diabetes is a polygenic disease. One of the principle determining genetic factors in diabetes incidence is the inheritance of mutant MHC-II alleles. Another plausible candidate gene is the insulin gene.

## Interactions and regulation (reference wiring, genes placed by orthology)
CD80/CD86 activates CD28.
FASLG activates FAS.

## Genes
INS (128069208): insulin [K04526]
GAD2 (128058460): glutamate decarboxylase 2 [K01580; EC 4.1.1.15]
GAD1 (128066935): glutamate decarboxylase 1 [K01580; EC 4.1.1.15]
128067378: glutamate decarboxylase 1-like [K01580; EC 4.1.1.15]
PTPRN (128070442): receptor-type tyrosine-protein phosphatase-like N [K07817; EC 3.1.3.48]
PTPRN2 (128046367): receptor-type tyrosine-protein phosphatase N2 [K07817; EC 3.1.3.48]
CPE (128062434): carboxypeptidase E [K01294; EC 3.4.17.10]
HSPD1 (128062057): 60 kDa heat shock protein, mitochondrial isoform X1 [K04077; EC 5.6.1.7]
ICA1 (128046425): islet cell autoantigen 1 isoform X1 [K19863]
128056359: MHC class II antigen [K06752]
128056564: MHC class II antigen [K06752]
128056652: MHC class II antigen [K06752]
128056806: MHC class II antigen [K06752]
128056812: MHC class II antigen [K06752]
128055329: MHC class II antigen [K06752]
128055330: MHC class II antigen [K06752]
128055331: MHC class II antigen [K06752]
128055332: MHC class II antigen [K06752]
128055370: MHC class II antigen [K06752]
128055541: MHC class II antigen [K06752]
128055605: MHC class II antigen [K06752]
128055814: MHC class II antigen [K06752]
128056011: MHC class II antigen [K06752]
CD80 (128057447): T-lymphocyte activation antigen CD80 [K05412]
CD86 (128052556): T-lymphocyte activation antigen CD86 [K05413]
CD28 (128060911): T-cell-specific surface glycoprotein CD28 [K06470]
IL12A (128050368): interleukin-12 subunit alpha isoform X1 [K05406]
IL12B (128051514): interleukin-12 subunit beta [K05425]
IL2 (128062529): interleukin-2 [K05429]
IFNG (128048506): interferon gamma [K04687]
128050979: MHC class I antigen [K06751]
128055236: MHC class I antigen [K06751]
128055280: MHC class I antigen [K06751]
128055281: MHC class I antigen [K06751]
128055305: MHC class I antigen [K06751]
FASLG (128061812): tumor necrosis factor ligand superfamily member 6 [K04389]
FAS (128067871): tumor necrosis factor receptor superfamily member 6 [K04390]
PRF1 (128048835): perforin-1 [K07818]
128066475: mast cell protease 1A [K01353; EC 3.4.21.79]
128066549: mast cell protease 3-like [K01353; EC 3.4.21.79]
128066641: mast cell protease 3 [K01353; EC 3.4.21.79]
128066644: mast cell protease 3-like [K01353; EC 3.4.21.79]
128067007: granzyme B-like [K01353; EC 3.4.21.79]
128067008: granzyme B-like [K01353; EC 3.4.21.79]
LTA (128056921): lymphotoxin-alpha [K05468]
TNF (128056772): tumor necrosis factor [K03156]
IL1A (128056679): interleukin-1 alpha [K04383]
IL1B (128056569): interleukin-1 beta [K04519]

## Compounds on the reference map, across all species
Hydrogen peroxide; Nitric oxide; Superoxide

## Related pathways
Apoptosis; T cell receptor signaling pathway
